D-galacturonate degradation I

Organism: Lactococcus lactis 1064-C11
Source: Lactococcus_lactis_1064_C11_PGDB PathoLogic 1.0 (computationally predicted pathway/genome database)

Identifier: GALACTUROCAT-PWY
Synonyms: D-galacturonate catabolism; D-galacturonate degradation
Pathway class: D-Galacturonate Degradation
Part of: superpathway of hexuronide and hexuronate degradation
Linked pathways: pyruvate -> pyruvate decarboxylation to acetyl CoA I
Evidence: computational

Reaction steps:
1. aldehydo-D-galacturonate => D-tagaturonate (EC 5.3.1.12; GALACTUROISOM-RXN)
   enzyme: Uronate isomerase, encoded by uxaC (PPHIGDPK_00471)
2. H+ + NADH + D-tagaturonate => NAD+ + D-altronate (EC 1.1.1.58; ALTRO-OXIDOREDUCT-RXN)
   no enzyme is linked to this step in the database
3. D-altronate => H2O + 2-dehydro-3-deoxy-D-gluconate (EC 4.2.1.7; ALTRODEHYDRAT-RXN)
   no enzyme is linked to this step in the database
4. 2-dehydro-3-deoxy-D-gluconate + ATP => H+ + 2-dehydro-3-deoxy-D-gluconate 6-phosphate + ADP (EC 2.7.1.178, 2.7.1.45; DEOXYGLUCONOKIN-RXN)
   enzyme: 2-dehydro-3-deoxygluconokinase, encoded by kdgK (PPHIGDPK_00472)
5. 2-dehydro-3-deoxy-D-gluconate 6-phosphate => D-glyceraldehyde 3-phosphate + pyruvate (EC 4.1.2.55, 4.1.2.14; KDPGALDOL-RXN)
   enzyme: KHG/KDPG aldolase, encoded by kdgA (PPHIGDPK_00473)

Genes (3): uxaC, kdgK, kdgA
